Path2Models BMID000000142508: Sphingolipid metabolism
Organism: Candida orthopsilosis (strain 90-125)
16 reactions and 12 genes.
The model assigns no subsystems; reactions are grouped by the KEGG pathway of their KEGG reaction, so a group may be only a fragment of its pathway. Arrows are two-way because the pipeline did not curate directions.

1. acyl-CoA: phytosphingosine N-acyltransferase (MNXR16698_i), EC 2.3.1.24
   CoA + N-acyl-4-hydroxysphinganine <=> acyl-CoA + 4-hydroxysphinganine  (intracellular)
   Genes: LAG1 or LAC1

2. acyl-CoA:sphingosine N-acyltransferase (MNXR60169_i), EC 2.3.1.24
   H(+) + CoA + N-acyl-sphinganine <=> sphinganine + acyl-CoA  (intracellular)
   Genes: LAG1 or LAC1

3. N-acylsphingosine amidohydrolase (MNXR16694_i), EC 3.5.1.23
   H2O + N-acyl-sphinganine <=> sphinganine + fatty acid anion  (intracellular)
   Genes: YDC1

4. Phytoceramide amidohydrolase (MNXR16699_i), EC 3.5.1.23
   H2O + N-acyl-4-hydroxysphinganine <=> fatty acid anion + 4-hydroxysphinganine  (intracellular)
   Genes: LAG1 or LAC1

5. Sphinganine, NADPH: oxygen oxidoreductase (4-hydroxylating) (MNXR4484_i), EC 1.14.-.-, 1.14.13.169
   H2O + NADP(+) + 4-hydroxysphinganine <=> H(+) + sphinganine + dioxygen + NADPH  (intracellular)
   Genes: SUR2

6. R06519 (MNXR60170_i), EC 1.14.-.-
   AH2 + dioxygen + N-acyl-sphinganine <=> N-acylsphingosine + 2 H2O + an oxidized electron acceptor  (intracellular)
   Genes: DES1

7. UDP-glucose:N-acylsphingosine D-glucosyltransferase (MNXR56950_i), EC 2.4.1.80
   H(+) + UDP + beta-D-glucosyl-(1<->1)-ceramide <=> N-acylsphingosine + UDP-D-glucose(2-)  (intracellular)
   Genes: HSX11

8. D-Glucosyl-N-acylsphingosine glucohydrolase (MNXR14480_i), EC 3.2.1.45, 3.2.1.62
   H2O + beta-D-glucosyl-(1<->1)-ceramide <=> N-acylsphingosine + D-glucopyranose  (intracellular)
   Genes: HSX11

9. Dihydroceramide, NADPH: oxygen oxidoreductase (4-hydroxylating) (MNXR16697_i)
   H2O + NADP(+) + N-acyl-4-hydroxysphinganine <=> H(+) + dioxygen + NADPH + N-acyl-sphinganine  (intracellular)
   Genes: SUR2

10. Sphinganine:NADP+ 3-oxidoreductase (MNXR132_i), EC 1.1.1.102
   H(+) + 3-dehydro-D-sphinganine + NADPH <=> sphinganine + NADP(+)  (intracellular)
   Genes: KSR1

11. ATP:sphinganine 1-phosphotransferase (MNXR4854_i), EC 2.7.1.91
   H(+) + (2S,3R)-2-azaniumyl-3-hydroxyoctadecyl phosphate + ADP <=> ATP + sphinganine  (intracellular)
   Genes: LCB4

12. Palmitoyl-CoA:L-serine C-palmitoyltransferase (decarboxylating) (MNXR4817_i), EC 2.3.1.50
   H(+) + L-serine + palmitoyl-CoA <=> CoA + CO(2) + 3-dehydro-D-sphinganine  (intracellular)
   Genes: CORT_0D05660 or LCB2

13. Sphinganine-1-phosphate pamlmitaldehyde-lyase (MNXR4829_i), EC 4.1.2.27
   (2S,3R)-2-azaniumyl-3-hydroxyoctadecyl phosphate <=> phosphoethanolamine + hexadecanal  (intracellular)
   Genes: CORT_0C02280

14. sphingosine-1-phosphate palmitaldehyde-lyase (phosphoethanolamine-forming) (MNXR16692_i), EC 4.1.2.-, 4.1.2.27
   trans-hexadec-2-enal + phosphoethanolamine <=> sphingosine 1-phosphate  (intracellular)
   Genes: CORT_0C02280

15. ATP:sphingosine 1-phosphotransferase (MNXR4882_i), EC 2.7.1.91
   H(+) + sphingosine 1-phosphate + ADP <=> sphingosine(1+) + ATP  (intracellular)
   Genes: LCB4

16. Sulfatide sulfohydrolase (MNXR6417_i), EC 3.1.6.1, 3.1.6.8
   2 H(+) + D-galactosyl-N-acylsphingosine + sulfate <=> galactosylceramide sulfate + H2O  (intracellular)
   Genes: CORT_0B04360